One subsystem of EMBL GEMs Vibrio nigripulchritudo SFn1, a genome-scale metabolic model of Vibrio nigripulchritudo SFn1: 46 reactions and 40 genes.
The model file names no subsystems; reactions are grouped by the subsystem or pathway that their identifiers have in BiGG, VMH, KEGG or MetaCyc, so a group may be only a fragment of its pathway.

1. Arsenate reductase, EC 1.20.4.1
   Arsenate + 2 Reduced glutathione -> Arsenite + Oxidized glutathione + H2O  (cytosol)
   Genes: WP_022549948.1

2. Calcium / sodium antiporter (1:1)
   Calcium [cytosol] + Sodium [periplasm] <-> Sodium [cytosol] + Calcium [periplasm]
   Genes: QMG91_RS02715 [WP_004401742_1]

3. Chloride transport out via proton antiport (2:1) (periplasm)
   H+ [cytosol] + 2 Chloride [periplasm] -> 2 Chloride [cytosol] + H+ [periplasm]

4. Cobalt (Co+2) ABC transporter (periplasm)
   ATP [cytosol] + Co2+ [cytosol] + H2O [cytosol] -> ADP [cytosol] + H+ [cytosol] + Phosphate [cytosol] + Co2+ [periplasm]
   Genes: WP_022550201.1

5. Cobalt (Co+2) transport out via proton antiport (periplasm)
   Co2+ [cytosol] + H+ [periplasm] -> H+ [cytosol] + Co2+ [periplasm]
   Genes: WP_022551758.1

6. Cuprous Oxidase (Cu+1), EC 1.16.3
   4 Cu+ + 4 H+ + O2 -> 4 Cu2+ + 2 H2O  (periplasm)
   Genes: WP_022560751.1

7. Copper transport in via permease (no H+)
   Cu2+ [periplasm] -> Cu2+ [cytosol]

8. Copper (Cu+2) ABC transporter (periplasm), EC 3.6.3.4
   ATP [cytosol] + Cu2+ [cytosol] + H2O [cytosol] -> ADP [cytosol] + H+ [cytosol] + Phosphate [cytosol] + Cu2+ [periplasm]
   Genes: WP_022550201.1

9. Cyanide sulfurtransferase (periplasmic), EC 2.8.1.1
   Hydrogen cyanide + Thiosulfate -> H+ + Sulfite + Thiocyanate  (periplasm)

10. FMNH2-dependent monooxygenase (methanesulfonate), EC 1.14.14.5
   Reduced FMN + Methanesulfonate + O2 -> Formaldehyde + FMN + H+ + H2O + Sulfite  (cytosol)

11. FMNH2-dependent monooxygenase (butanesulfonate), EC 1.14.14.5
   Butanesulfonate + Reduced FMN + O2 -> Butanal + FMN + H+ + H2O + Sulfite  (cytosol)

12. Fe-enterobactin transport via ABC system (periplasm), EC 3.6.3.34
   ATP [cytosol] + H2O [cytosol] + Fe-enterobactin [periplasm] -> ADP [cytosol] + Fe-enterobactin [cytosol] + H+ [cytosol] + Phosphate [cytosol]
   Genes: WP_022561046.1 and WP_022561047.1 and WP_022561048.1 and WP_022561050.1

13. Fe-enterobactin reduction (Fe(III)-unloading)
   2 Fe-enterobactin + Reduced riboflavin -> 2 Enterochelin + 2 Fe2+ + 2 H+ + Riboflavin  (cytosol)

14. Iron (Fe+2) transport out via proton antiport (periplasm)
   Fe2+ [cytosol] + H+ [periplasm] -> H+ [cytosol] + Fe2+ [periplasm]
   Genes: WP_022551758.1

15. Iron (II) transport via ABC system (periplasm)
   ATP [cytosol] + H2O [cytosol] + Fe2+ [periplasm] -> ADP [cytosol] + Fe2+ [cytosol] + H+ [cytosol] + Phosphate [cytosol]
   Genes: WP_022551315.1 or QMG91_RS20360 [WP_022560866_1]

16. Ferroxidase, EC 1.16.3.1
   4 Fe2+ + 4 H+ + O2 -> 4 Fe3+ + 2 H2O  (periplasm)
   Genes: WP_022560751.1

17. Iron (III) transport via ABC system (periplasm to cytoplasm), EC 3.6.3.30
   ATP [cytosol] + H2O [cytosol] + Fe3+ [periplasm] -> ADP [cytosol] + Fe3+ [cytosol] + H+ [cytosol] + Phosphate [cytosol]
   Genes: QMG91_RS03270 [WP_004401912_1] and QMG91_RS03280 [WP_004401914_1] and QMG91_RS03275 [WP_022551483_1]

18. Enterochelin transport (secretion periplasm)
   Enterochelin [periplasm] + H+ [periplasm] -> H+ [cytosol] + Enterochelin [extracellular space]
   Genes: tolC [WP_022549591_1]

19. Ferrioxamine Fe III reduction and offloading
   Reduced riboflavin + 2 Ferrioxamine-B-fe -> 2 Fe2+ + 2 H+ + Riboflavin + 2 Ferrioxamine-B  (cytosol)

20. Mercury (Hg+2) ABC transporter (periplasm)
   ATP [cytosol] + H2O [cytosol] + Hg2+ [cytosol] -> ADP [cytosol] + H+ [cytosol] + Phosphate [cytosol] + Hg2+ [periplasm]
   Genes: WP_022550201.1

21. Mercury (Hg+2) transport out via proton antiport (periplasm)
   Hg2+ [cytosol] + H+ [periplasm] -> H+ [cytosol] + Hg2+ [periplasm]
   Genes: WP_022551758.1

22. Magnesium (Mg+2) ABC transporter (ubtake, periplasm), EC 3.6.3.2
   ATP [cytosol] + H2O [cytosol] + Magnesium [periplasm] -> ADP [cytosol] + H+ [cytosol] + Magnesium [cytosol] + Phosphate [cytosol]
   Genes: WP_022551754.1

23. Manganese (Mn+2) transport out via proton antiport (periplasm)
   Mn2+ [cytosol] + H+ [periplasm] -> H+ [cytosol] + Mn2+ [periplasm]
   Genes: WP_022551758.1

24. Molybdate transport via ABC system (periplasm), EC 3.6.3.29
   ATP [cytosol] + H2O [cytosol] + Molybdate [periplasm] -> ADP [cytosol] + H+ [cytosol] + Molybdate [cytosol] + Phosphate [cytosol]
   Genes: WP_022561452.1 and WP_022561453.1 and WP_049541760.1

25. Nitrious oxide transport (diffusion)
   Nitrous oxide [periplasm] <-> Nitrous oxide [cytosol]
   Genes: none (spontaneous)

26. Sodium proton antiporter (H:NA is 1.5) (periplasm)
   2 Sodium [cytosol] + 3 H+ [periplasm] -> 3 H+ [cytosol] + 2 Sodium [periplasm]
   Genes: WP_022551214.1

27. Sodium proton antiporter (H:NA is 2) (periplasm)
   Sodium [cytosol] + 2 H+ [periplasm] -> 2 H+ [cytosol] + Sodium [periplasm]
   Genes: nhaA [WP_004402317_1]

28. Sodium transport out via proton antiport (cytoplasm to periplasm)
   Sodium [cytosol] + H+ [periplasm] -> H+ [cytosol] + Sodium [periplasm]
   Genes: WP_022551635.1 or WP_022552159.1 or WP_022562109.1

29. Ammonia reversible transport (periplasm)
   Ammonium [periplasm] <-> Ammonium [cytosol]
   Genes: none (spontaneous)

30. Nickle (Ni+2) ABC transporter (periplasm), EC 3.6.3.24
   ATP [cytosol] + H2O [cytosol] + Nickel [cytosol] -> ADP [cytosol] + H+ [cytosol] + Phosphate [cytosol] + Nickel [periplasm]
   Genes: WP_022550201.1

31. Nickle (Ni+2) transport out via proton antiport (periplasm)
   Nickel [cytosol] + H+ [periplasm] -> H+ [cytosol] + Nickel [periplasm]
   Genes: WP_022551758.1

32. NO transport (diffusion)
   Nitric oxide [periplasm] <-> Nitric oxide [cytosol]
   Genes: none (spontaneous)

33. O2 transport via diffusion (periplasm)
   O2 [periplasm] <-> O2 [cytosol]
   Genes: none (spontaneous)

34. Phosphate transport via ABC system (uptake, periplasm), EC 3.6.3.27
   ATP [cytosol] + H2O [cytosol] + Phosphate [periplasm] -> ADP [cytosol] + H+ [cytosol] + 2 Phosphate [cytosol]
   Genes: pstB [WP_004407245_1] and WP_022549736.1 and WP_022549739.1 and WP_022549740.1

35. Salmochelin S4 Fe III transport via ABC system periplasm
   ATP [cytosol] + H2O [cytosol] + Salmochelin-S4-Fe-III [periplasm] -> ADP [cytosol] + H+ [cytosol] + Phosphate [cytosol] + Salmochelin-S4-Fe-III [cytosol]
   Genes: (WP_004404493.1 and gspG [WP_022551835_1] and gspE [WP_022551836_1] and WP_022561048.1) or (WP_022561046.1 and WP_022561047.1 and WP_022561048.1 and WP_022561050.1)

36. Salmochelin S4 Fe III reduction Fe III unloading
   Reduced riboflavin + 2 Salmochelin-S4-Fe-III -> 2 Fe2+ + 2 H+ + Riboflavin + 2 Salmochelin-S4  (cytosol)

37. Salmochelin S4 transport secretion periplasm
   H+ [periplasm] + Salmochelin-S4 [periplasm] -> H+ [cytosol] + Salmochelin-S4 [extracellular space]

38. Sulfate transport via ABC system (periplasm), EC 3.6.3.25
   ATP [cytosol] + H2O [cytosol] + Sulfate [periplasm] -> ADP [cytosol] + H+ [cytosol] + Phosphate [cytosol] + Sulfate [cytosol]
   Genes: WP_022561452.1 and WP_022561453.1 and WP_049541760.1

39. Cadmium (Cd+2) ABC transporter (periplasm), EC 3.6.3.46
   ATP [cytosol] + Cadmium [cytosol] + H2O [cytosol] -> ADP [cytosol] + H+ [cytosol] + Phosphate [cytosol] + Cadmium [periplasm]
   Genes: WP_022550201.1

40. Cadmium (+2) transport in via permease (no H+)
   Cadmium [periplasm] -> Cadmium [cytosol]

41. Cadmium (Cd+2) transport out via proton antiport (periplasm)
   Cadmium [cytosol] + H+ [periplasm] -> H+ [cytosol] + Cadmium [periplasm]
   Genes: WP_022551758.1

42. Potassium transport in via proton symport (periplasm)
   H+ [periplasm] + Potassium [periplasm] -> H+ [cytosol] + Potassium [cytosol]
   Genes: trkA [WP_004406496_1] or (trkA [WP_004406496_1] and QMG91_RS10205 [WP_004409215_1]) or (trkA [WP_004406496_1] and WP_022549497.1) or (trkA [WP_004406496_1] and QMG91_RS10205 [WP_004409215_1] and WP_022549497.1)

43. Potassium transport out via proton antiport (periplasm)
   Potassium [cytosol] + H+ [periplasm] -> H+ [cytosol] + Potassium [periplasm]
   Genes: WP_022551336.1 or WP_022551719.1 or WP_022552159.1 or WP_022560847.1 or WP_022562109.1

44. Zinc (Zn+2) ABC transporter, efflux (periplasm), EC 3.6.3.5
   ATP [cytosol] + H2O [cytosol] + Zinc [cytosol] -> ADP [cytosol] + H+ [cytosol] + Phosphate [cytosol] + Zinc [periplasm]
   Genes: WP_022550201.1

45. Zinc (Zn+2) transport via ABC system (periplasm), EC 3.6.3.5
   ATP [cytosol] + H2O [cytosol] + Zinc [periplasm] -> ADP [cytosol] + H+ [cytosol] + Phosphate [cytosol] + Zinc [cytosol]
   Genes: WP_022551318.1 and znuC [WP_022551319_1] and WP_022551320.1

46. Zinc (Zn+2) transport out via proton antiport (periplasm)
   Zinc [cytosol] + H+ [periplasm] -> H+ [cytosol] + Zinc [periplasm]
   Genes: WP_022551758.1

Genes: WP_022549948.1, QMG91_RS02715, WP_022550201.1, WP_022551758.1, WP_022560751.1, WP_022551315.1, QMG91_RS20360, QMG91_RS03270, QMG91_RS03280, QMG91_RS03275, WP_022561046.1, WP_022561047.1, WP_022561048.1, WP_022561050.1, tolC, trkA, QMG91_RS10205, WP_022549497.1, WP_022551336.1, WP_022551719.1, WP_022552159.1, WP_022560847.1, WP_022562109.1, WP_022551754.1, WP_022561452.1, WP_022561453.1, WP_049541760.1, WP_022551214.1, nhaA, WP_022551635.1, pstB, WP_022549736.1, WP_022549739.1, WP_022549740.1, WP_004404493.1, gspG, gspE, WP_022551318.1, znuC, WP_022551320.1

Subsystem: Inorganic Ion Transport and Metabolism